Organism: Pleomassaria siparia CBS 279.74. Proteins placed by automatic annotation (unreviewed entries).

Other members. Genes: K504DRAFT_468107 (A0A6G1K8U0)

Pathway: pyridoxal 5'-phosphate salvage (cofactor metabolism) in Pleomassaria siparia CBS 279.74.
